# Cell wall organisation > cell wall hydroxycinnamic acids > hydroxycinnamaldehyde dehydrogenase

Organism: Cucumis sativus L.
Source: MapMan bin assignment (PLAZA 5.0)

Genes assigned to this bin (1):
- CsaV3_1G030610

Identifier: 21.5.1
Parent bin: Cell wall organisation > cell wall hydroxycinnamic acids
